Guanine degradation in Palleronia caenipelagi

Class: Purine metabolism. Proteins placed by automatic annotation (unreviewed entries).

Sub-pathway: xanthine from guanine
Step 1 of 1: guanine deaminase (EC 3.5.4.3). Genes: guaD (FEV53_00865, A0A547QB75)
  guanine + H2O + H(+) = xanthine + NH4(+) [RHEA:14665]
